Klhl35
Organism: Rattus norvegicus (translated from human by orthology)
Evidence: text mining, prediction, high-throughput screens or automatic expansion of pathway diagrams; not curated as such by hand
Identifier: D4A6V5

Text-mined or predicted regulation:
Transcription factors without a cited paper, each regulates transcription of Klhl35: A0A8I5ZMQ8, Egr1, Esr1, Ets1, Foxa1, Gata3, Hnf4a, Tfap2c [PAZAR, DoRothEA confidence D]; Mbd2, Mbd3 [ReMap, DoRothEA confidence D]; Prdm14 [HOCOMOCO, PAZAR, DoRothEA confidence C]